L-proline degradation I in Pylaiella littoralis
Subsystem of 16bestgem Pylaiella littoralis, a genome-scale metabolic model of Pylaiella littoralis. It holds 3 reactions and 3 genes.

reaction | equation | compartment | EC | gene rule | PMID
RXN-14903 | an electron-transfer quinone + L-proline => an electron-transfer quinol + H+ + (S)-1-pyrroline-5-carboxylate | cytosol | - | P_littoralis_Contig402_39_2 | -
SPONTPRO-RXN: L-glutamate 5-semialdehyde dehydratase (spontaneous) | H+ + H2O + (S)-1-pyrroline-5-carboxylate <=> L-glutamate-5-semialdehyde | cytosol | - | - | -
RXN-14116: L-Glutamate 5-semialdehyde:NAD+ oxidoreductase | L-glutamate-5-semialdehyde + H2O + NAD+ => L-glutamate + NADH + 2 H+ | cytosol | - | (P_littoralis_Contig174_2_9) or (P_littoralis_Contig229_39_2) | -

Genes: P_littoralis_Contig174_2_9, P_littoralis_Contig229_39_2, P_littoralis_Contig402_39_2